Organism: Cucumis sativus L.
Source: MapMan bin assignment (PLAZA 5.0)

Genes assigned to this bin (2):
- CsaV3_1G007630
- CsaV3_3G003300

MapMan bin: Protein modification > phosphorylation > atypical protein kinase (RIO)
Identifier: 18.4.21
Parent bin: Protein modification > phosphorylation
